# Multi-process regulation > pyrophosphate homeostasis > cytosolic pyrophosphatase

Organism: Aegilops tauschii
Source: MapMan bin assignment (PLAZA 5.0)

Genes assigned to this bin (6):
- AET2Gv21270700
- AET3Gv21246800
- AET3Gv21247000
- AET6Gv20690000
- AET1Gv20820700
- AET1Gv20658000

Identifier: 27.6.1
Parent bin: Multi-process regulation > pyrophosphate homeostasis
